Organism: Aspergillus coremiiformis. Proteins placed by automatic annotation (unreviewed entries).

Sub-pathway: AMP from IMP
Step 1 of 2: adenylosuccinate synthase (EC 6.3.4.4). Genes: BDV28DRAFT_139732 (A0A5N6YYV4)
  IMP + L-aspartate + GTP = N(6)-(1,2-dicarboxyethyl)-AMP + GDP + phosphate + 2 H(+) [RHEA:15753]
Step 2 of 2: adenylosuccinate lyase (EC 4.3.2.2). Genes: BDV28DRAFT_159915 (A0A5N6YZH6)
  (2S)-2-[5-amino-1-(5-phospho-beta-D-ribosyl)imidazole-4-carboxamido]succinate = 5-amino-1-(5-phospho-beta-D-ribosyl)imidazole-4-carboxamide + fumarate [RHEA:23920]
  N(6)-(1,2-dicarboxyethyl)-AMP = fumarate + AMP [RHEA:16853]

Pathway: AMP biosynthesis via de novo pathway (purine metabolism) in Aspergillus coremiiformis.
